A KEGG organism pathway
Organism: Xenopus laevis (African clawed frog) (Eukaryotes > Animals > Amphibians > Anura)
Projected from a reference pathway through KEGG orthologs, so not all of it need apply to this organism.

[Interactions and regulation (reference wiring, genes placed by orthology)]
fjx1.L/fjx1.S inhibits dchs1.L group (dchs1.L, dchs1.S, dchs2.L, 108704336 [DCHS1_2]).
dchs1.L group binds fat4.S/fat4.L.
csnk1e.S/csnk1e.L activates fat4.S/fat4.L by phosphorylation.
lix1l.L/lix1l.S activates fat4.S/fat4.L.
llgl1.S group (llgl1.S, llgl2.S, llgl2.L, llgl1.L) inhibits prkci.S/prkci.L.
prkci.S/prkci.L indirectly activates rassf4.L/rassf2.S/rassf2.L.
rassf4.L/rassf2.S/rassf2.L inhibits stk3.L/stk3.S.
stk3.L/stk3.S activates lats2.L/lats2.S/lats1.S and mob1b.S group (mob1b.S, mob1a.S, mob1a.L, mob1b.L) by phosphorylation.
lats2.L/lats2.S/lats1.S inhibits yap1.S/yap1.L by phosphorylation.
actg1.S group (actg1.S, actb.S, actb.L, actg1.L) indirectly inhibits lats2.L/lats2.S/lats1.S.
rere.S/rere.L binds fat4.S/fat4.L.
fjx1.L/fjx1.S activates fat4.S/fat4.L.
tp63.L/tp63.S activates stk3.L/stk3.S.
mapk10.S group (mapk10.S, mapk10.L, mapk8.L, mapk8.S) indirectly inhibits lats2.L/lats2.S/lats1.S.
nf2.L/nf2.S/108708338 [NF2] binds wwc1.L/wwc1.S.
nf2.L/nf2.S/108708338 [NF2] activates sav1.S/sav1.L.
wwc1.L/wwc1.S activates sav1.S/sav1.L.
The complex of yap1.S/yap1.L + tead1.S group (tead1.S, tead2.L, tead1.L, tead2.S) induces expression of ccne2.L group (ccne2.L, ccne1.L, ccne1.S, ccne2.S), myc.S/myc.L, wwc1.L/wwc1.S, fjx1.L/fjx1.S, crb2.L/crb1.L/crb2.S and wnt1.S/wnt1.L.
crb2.L/crb1.L/crb2.S binds crb2.L/crb1.L/crb2.S.
wtip.L/wtip.S/limd1.L inhibits sav1.S/sav1.L and lats2.L/lats2.S/lats1.S.
llgl1.S group indirectly inhibits yap1.S/yap1.L.
The complex of tshz3.L group (tshz3.L, tshz1.S, tshz1.L, tshz2.L, tshz2.S, tshz3.S) + yap1.S/yap1.L induces expression of myc.S/myc.L.

[Genes]
wnt1.S (108709815): protein Wnt-1-like [K03209]
wnt1.L (373578): protein Wnt-1 precursor [K03209]
108705486: serine/threonine-protein phosphatase 2A 65 kDa regulatory subunit A alpha isoform-like [K03456]
ppp2r1a.L (379827): protein phosphatase 2 regulatory subunit A, alpha L homeolog [K03456]
ppp2r1b.S (380100): protein phosphatase 2 regulatory subunit A, beta S homeolog [K03456]
ppp2r1a.S (394339): protein phosphatase 2 regulatory subunit A, alpha S homeolog [K03456]
ppp2r1b.L (398563): serine/threonine-protein phosphatase 2A 65 kDa regulatory subunit A beta isoform-like [K03456]
pard3.L (108718759): partitioning defective 3 homolog isoform X1 [K04237]
pard3.S (444443): par-3 family cell polarity regulator S homeolog [K04237]
ppp2r2d.L (108696111): serine/threonine-protein phosphatase 2A 55 kDa regulatory subunit B delta isoform [K04354]
ppp2r2c.L (108698023): serine/threonine-protein phosphatase 2A 55 kDa regulatory subunit B gamma isoform isoform X1 [K04354]
ppp2r2c.S (108706535): serine/threonine-protein phosphatase 2A 55 kDa regulatory subunit B gamma isoform isoform X1 [K04354]
ppp2r2a.L (108711598): serine/threonine-protein phosphatase 2A 55 kDa regulatory subunit B alpha isoform [K04354]
ppp2r2b.S (108713256): serine/threonine-protein phosphatase 2A 55 kDa regulatory subunit B beta isoform isoform X1 [K04354]
ppp2r2d.S (379305): serine/threonine-protein phosphatase 2A 55 kDa regulatory subunit B delta isoform [K04354]
ppp2r2b.L (394301): serine/threonine-protein phosphatase 2A 55 kDa regulatory subunit B beta isoform [K04354]
ppp2r2a.S (399328): protein phosphatase 2 regulatory subunit B, alpha S homeolog [K04354]
myc.S (379052): transcriptional regulator Myc-A [K04377]
myc.L (399315): transcriptional regulator Myc-B [K04377]
ppp2cb.S (108706827): serine/threonine-protein phosphatase 2A catalytic subunit beta isoform [K04382; EC 3.1.3.16]
ppp2ca.S (108712618): serine/threonine-protein phosphatase 2A catalytic subunit alpha isoform [K04382; EC 3.1.3.16]
ppp2cal.S (380045): protein phosphatase 2 catalytic subunit alpha-like S homeolog [K04382; EC 3.1.3.16]
ppp2cb.L (399343): protein phosphatase 2, catalytic subunit, beta isozyme L homeolog [K04382; EC 3.1.3.16]
stk3.L (108719348): serine/threonine-protein kinase 3-like isoform X1 [K04412]
stk3.S (432210): serine/threonine-protein kinase 3 [K04412]
mapk10.S (108704101): mitogen-activated protein kinase 10 isoform X1 [K04440; EC 2.7.11.24]
mapk10.L (108711504): mitogen-activated protein kinase 10 L homeolog isoform 1 [K04440; EC 2.7.11.24]
mapk8.L (379876): mitogen-activated protein kinase 8 [K04440; EC 2.7.11.24]
mapk8.S (398499): mitogen-activated protein kinase 8-like isoform X1 [K04440; EC 2.7.11.24]
smad1.L (379664): SMAD family member 1 L homeolog [K04676]
smad1.S (399457): SMAD family member 1 S homeolog [K04676]
rere.S (100036839): arginine-glutamic acid dipeptide repeats S homeolog [K05628]
rere.L (108696531): arginine-glutamic acid dipeptide repeats protein-like [K05628]
actg1.S (100337595): actin, cytoplasmic type 5 [K05692]
actb.S (108703086): actin, cytoplasmic 1 [K05692]
actb.L (398459): actin, cytoplasmic 1 [K05692]
actg1.L (734918): actin, cytoplasmic type 8 [K05692]
prkci.S (108705375): protein kinase C iota type isoform X1 [K06069; EC 2.7.11.13]
prkci.L (399287): protein kinase C iota L homeolog [K06069; EC 2.7.11.13]
108700324: MAGUK p55 subfamily member 5 [K06091]
pals1.L (443569): protein associated with LIN7 1, MAGUK family member L homeolog [K06091]
pard6b.L (108700892): partitioning defective 6 homolog beta [K06093]
pard6g.L (108719162): partitioning defective 6 homolog gamma isoform X1 [K06093]
pard6b.S (398165): partitioning defective 6 homolog beta [K06093]
pard6g.S (444140): par-6 family cell polarity regulator gamma S homeolog [K06093]
llgl1.S (431949): LLGL1, scribble cell polarity complex component S homeolog [K06094]
llgl2.S (443982): LLGL2, scribble cell polarity complex component S homeolog [K06094]
llgl2.L (447703): LLGL2, scribble cell polarity complex component L homeolog [K06094]
llgl1.L (733426): lethal giant larvae [K06094]
mpdz.L (108714010): multiple PDZ domain protein isoform X1 [K06095]
ccne2.L (380219): cyclin E2 L homeolog [K06626]
ccne1.L (397840): G1/S-specific cyclin-E1 [K06626]
ccne1.S (397841): G1/S-specific cyclin-E3 [K06626]
ccne2.S (495419): uncharacterized protein LOC495419 [K06626]
ywhae.L (108708028): tyrosine 3-monooxygenase/tryptophan 5-monooxygenase activation protein, epsilon L homeolog [K06630]
ywhae.S (380397): tyrosine 3-monooxygenase/tryptophan 5-monooxygenase activation protein, epsilon polypeptide [K06630]
mob1b.S (108706755): MOB kinase activator 1 [K06685]
mob1a.S (108712777): MOB kinase activator 1 [K06685]
mob1a.L (398675): MOB kinase activator 1 [K06685]
mob1b.L (443567): MOB kinase activator 1 [K06685]
lats2.L (108708723): serine/threonine-protein kinase LATS2 [K08791; EC 2.7.11.1]
lats2.S (108709970): serine/threonine-protein kinase LATS2 [K08791; EC 2.7.11.1]
lats1.S (447699): large tumor suppressor kinase 1 S homeolog [K08791; EC 2.7.11.1]
csnk1e.S (108715790): casein kinase I [K08960; EC 2.7.11.1]
csnk1e.L (399381): TPTEP2-CSNK1E readthrough L homeolog [K08960; EC 2.7.11.1]
tshz3.L (100036808): teashirt zinc finger homeobox 3 L homeolog [K09236]
tshz1.S (100379090): teashirt homolog 1-A [K09236]
tshz1.L (100379091): teashirt homolog 1-B [K09236]
tshz2.L (108700902): teashirt homolog 2 [K09236]
tshz2.S (108702604): teashirt homolog 2 [K09236]
tshz3.S (108715447): teashirt homolog 3 [K09236]
tead1.S (100126656): TEA domain family member 1 (SV40 transcriptional enhancer factor) S homeolog [K09448]
tead2.L (108696747): transcriptional enhancer factor TEF-1 isoform X1 [K09448]
tead1.L (108713739): transcriptional enhancer factor TEF-1 isoform X1 [K09448]
tead2.S (447700): TEA domain transcription factor 4 S homeolog [K09448]
rassf4.L (108696347): Ras association domain-containing protein 2/4 [K09851]
rassf2.S (108712761): Ras association domain-containing protein 2/4 [K09851]
rassf2.L (779118): Ras association domain-containing protein 2/4 [K09851]
tp63.L (373640): tumor protein p63 L homeolog [K10149]
tp63.S (399036): tumor protein 63 isoform X1 [K10149]
dlg1.L (108716985): disks large homolog 1 isoform X6 [K12076]
dlg1.S (108718075): disks large homolog 1 isoform X3 [K12076]
scrib.S (100127343): protein scribble homolog isoform X1 [K16175]
scrib.L (108719495): protein scribble homolog isoform X1 [K16175]
ywhaq.L (108717177): 14-3-3 protein theta [K16197]
ywhaz.L (379608): tyrosine 3-monooxygenase/tryptophan 5-monooxygenase activation protein, zeta polypeptide [K16197]
ywhaz.S (379809): tyrosine 3-monooxygenase/tryptophan 5-monooxygenase activation protein, zeta polypeptide [K16197]
ywhaq.S (380064): tyrosine 3-monooxygenase/tryptophan 5-monooxygenase activation protein, theta polypeptide [K16197]
ywhab.S (380457): tyrosine 3-monooxygenase/tryptophan 5-monooxygenase activation protein, beta polypeptide [K16197]
ywhab.L (399276): tyrosine 3-monooxygenase/tryptophan 5-monooxygenase activation protein, beta polypeptide [K16197]
108704336: protocadherin-23-like [K16507]
dchs1.L (108707609): protocadherin-16 isoform X1 [K16507]
dchs1.S (108710100): protocadherin-16 [K16507]
dchs2.L (108719608): protocadherin-23 [K16507]
fat4.S (108706693): protocadherin Fat 4 [K16669]
fat4.L (108710139): protocadherin Fat 4 [K16669]
lix1l.L (108699161): LIX1-like protein [K16673]
lix1l.S (108700403): LIX1-like protein [K16673]
fjx1.L (108713759): four-jointed box protein 1 [K16674]
fjx1.S (108715260): four-jointed box protein 1 [K16674]
zdhhc14.L (108716125): palmitoyltransferase ZDHHC14 isoform X1 [K16675; EC 2.3.1.225]
zdhhc14.S (108717854): palmitoyltransferase ZDHHC14 isoform X1 [K16675; EC 2.3.1.225]
lpp.S (108718052): lipoma-prefererred partner [K16676]
lpp.L (735087): lipoma-prefererred partner [K16676]
crb2.L (108698228): protein crumbs [K16681]
crb1.L (108713548): protein crumbs [K16681]
crb2.S (373552): protein crumbs [K16681]
wtip.L (100127345): Wilms tumor protein 1-interacting protein homolog [K16682]
wtip.S (108704088): Wilms tumor protein 1-interacting protein homolog [K16682]
limd1.L (779085): LIM domain-containing protein 1 [K16682]
108708338: merlin isoform X2 [K16684]
nf2.L (108715396): merlin isoform X1 [K16684]
nf2.S (446792): neurofibromin 2 (merlin) S homeolog [K16684]
wwc1.L (108710915): protein KIBRA [K16685]
wwc1.S (398452): protein KIBRA [K16685]
sav1.S (108699791): scaffold protein salvador [K16686]
sav1.L (447543): scaffold protein salvador [K16686]
yap1.S (100381098): transcriptional coactivator YAP1 [K16687]
yap1.L (100653494): transcriptional coactivator YAP1 [K16687]
dlg5.L (108703988): discs large protein 5 [K24050]

Name of this pathway: Hippo signaling pathway - fly - Xenopus laevis (African clawed frog)
KEGG pathway xla04391
Class: Environmental Information Processing > Signal transduction

Hippo signaling is an evolutionarily conserved signaling pathway that controls organ size during development from flies to humans. The core of the drosophila pathway is a kinase cascade consisting of four proteins including Hippo, Salvador, Warts and Mats. Upon activation by stimuli such as high cell density in cell culture, the Hippo pathway kinase cascade phosphorylates and inhibits the transcriptional co-activator Yorkie, thereby promoting cell apoptosis and restricting organ size overgrowth. When the Hippo pathway is inactivated, Yorkie translocates into the nucleus to bind to transcriptional factors to promote cell growth and proliferation.
